Organism: Antarcticibacterium flavum. Proteins placed by automatic annotation (unreviewed entries).

Sub-pathway: GMP from XMP (L-Gln route)
Step 1 of 1: GMP synthase (glutamine-hydrolyzing) (EC 6.3.5.2). Genes: guaA (FHG64_16570, A0A5B7X644)
  XMP + L-glutamine + ATP + H2O = GMP + L-glutamate + AMP + diphosphate + 2 H(+) [RHEA:11680]

Pathway: GMP biosynthesis (purine metabolism) in Antarcticibacterium flavum.
